Nitrotoluene degradation - Methylobacterium durans
KEGG pathway mets00633
Organism: Methylobacterium durans (Prokaryotes > Bacteria > Alphaproteobacteria > Methylobacterium)
Derived from the reference map by orthology, which does not show that the pathway is active here.
Class: Metabolism > Xenobiotics biodegradation and metabolism

Reactions:
- Trinitrotoluene => 4-Hydroxylamino-2,6-dinitrotoluene. Trinitrotoluene + 2 NADPH + 2 H+ <=> 4-Hydroxylamino-2,6-dinitrotoluene + 2 NADP+ + H2O (R08014, EC 1.-.-.-). Catalysed by N-ethylmaleimide reductase: DK389_07850.
- Trinitrotoluene => 4-Hydroxylamino-2,6-dinitrotoluene. Trinitrotoluene + 2 NADH + 2 H+ <=> 4-Hydroxylamino-2,6-dinitrotoluene + 2 NAD+ + H2O (R08017, EC 1.-.-.-). Catalysed by N-ethylmaleimide reductase: DK389_07850.
- Trinitrotoluene => 2-Hydroxylamino-4,6-dinitrotoluene. Trinitrotoluene + 2 NADH + 2 H+ <=> 2-Hydroxylamino-4,6-dinitrotoluene + 2 NAD+ + H2O (R08042, EC 1.-.-.-). Catalysed by N-ethylmaleimide reductase: DK389_07850.
